FMN biosynthesis in Citrobacter rodentium ICC168

Class: Cofactor biosynthesis. Proteins placed by automatic annotation (unreviewed entries).

Sub-pathway: FMN from riboflavin (ATP route)
Step 1 of 1: riboflavin kinase (EC 2.7.1.26); FAD synthase (EC 2.7.7.2). Genes: ribF (ROD_00221, D2TGJ9)
  riboflavin + ATP = FMN + ADP + H(+) [RHEA:14357]
  FMN + ATP + H(+) = FAD + diphosphate [RHEA:17237]
